L-homocysteine biosynthesis in Croceibacterium atlanticum

Class: Amino-acid biosynthesis. Proteins placed by automatic annotation (unreviewed entries).

Sub-pathway: L-homocysteine from S-adenosyl-L-homocysteine
Step 1 of 1: adenosylhomocysteinase (EC 3.13.2.1). Genes: ahcY (WYH_00710, A0A0F7KSM8)
  S-adenosyl-L-homocysteine + H2O = L-homocysteine + adenosine [RHEA:21708]
